Organism: Pantoea vagans. Proteins placed by automatic annotation (unreviewed entries).

Member: long-chain-acyl-CoA dehydrogenase (EC 1.3.8.8); medium-chain acyl-CoA dehydrogenase (EC 1.3.8.7). Genes: fadE (LK04_14605, A0A0U3BXB2)
  a long-chain 2,3-saturated fatty acyl-CoA + oxidized [electron-transfer flavoprotein] + H(+) = a long-chain (2E)-enoyl-CoA + reduced [electron-transfer flavoprotein] [RHEA:17721]
  a medium-chain 2,3-saturated fatty acyl-CoA + oxidized [electron-transfer flavoprotein] + H(+) = a medium-chain (2E)-enoyl-CoA + reduced [electron-transfer flavoprotein] [RHEA:14477]
Member: acetyl-CoA C-acyltransferase (EC 2.3.1.16). Genes: fadI (LK04_05245, A0A0U3JWI2), fadA (LK04_17875, A0A0U3UF26)
  an acyl-CoA + acetyl-CoA = a 3-oxoacyl-CoA + CoA [RHEA:21564]
Member: 3-hydroxyacyl-CoA dehydrogenase (EC 1.1.1.35). Genes: fadB (LK04_17870, A0A0U3JZQ9), fadJ (LK04_05250, A0A0U3TGM6)
  a (3S)-3-hydroxyacyl-CoA + NAD(+) = a 3-oxoacyl-CoA + NADH + H(+) [RHEA:22432]

Pathway: fatty acid beta-oxidation (lipid metabolism) in Pantoea vagans.
